L-proline degradation into L-glutamate in Acinetobacter suaedae

Class: Amino-acid degradation. Proteins placed by automatic annotation (unreviewed entries).

Sub-pathway: L-glutamate from L-proline
Step 2 of 2: L-glutamate gamma-semialdehyde dehydrogenase (EC 1.2.1.88); proline dehydrogenase (EC 1.5.5.2). Genes: putA (F2A31_08805, A0A5P1USB1)
  L-glutamate 5-semialdehyde + NAD(+) + H2O = L-glutamate + NADH + 2 H(+) [RHEA:30235]
  L-proline + a quinone = (S)-1-pyrroline-5-carboxylate + a quinol + H(+) [RHEA:23784]
